Membrane Lipid Metabolism in Actinospica robiniae DSM 44927
Subsystem of EMBL GEMs Actinospica robiniae DSM 44927, a genome-scale metabolic model of Actinospica robiniae DSM 44927. It holds 52 reactions and 31 genes.
The model file names no subsystems; reactions are grouped by the subsystem or pathway that their identifiers have in BiGG, VMH, KEGG or MetaCyc, so a group may be only a fragment of its pathway.

- Butanoyl-CoA + FAD ⇌ Crotonoyl-CoA + FADH2 in the cytosol. Acyl-CoA dehydrogenase (butanoyl-CoA) (EC 1.3.99.3), encoded by WP_034266651.1 or WP_034267451.1 or WP_034267504.1 or WP_034273993.1.
- (S)-3-Hydroxybutanoyl-CoA ⇌ Crotonoyl-CoA + H2O in the cytosol. 3-hydroxyacyl-CoA dehydratase (3-hydroxybutanoyl-CoA) (EC 4.2.1.55), encoded by WP_034265241.1 or WP_034269522.1 or WP_034270953.1 or WP_051451376.1.
- FAD + Hexanoyl-CoA (n-C6:0CoA) ⇌ FADH2 + Trans-Hex-2-enoyl-CoA in the cytosol. Acyl-CoA dehydrogenase (hexanoyl-CoA) (EC 1.3.99.3), encoded by WP_034266651.1 or WP_034267451.1 or WP_034267504.1 or WP_034273993.1.
- (S)-3-Hydroxyhexanoyl-CoA ⇌ H2O + Trans-Hex-2-enoyl-CoA in the cytosol. 3-hydroxyacyl-CoA dehydratase (3-hydroxyhexanoyl-CoA) (EC 4.2.1.74), encoded by WP_034265241.1 or WP_034269522.1 or WP_034270953.1 or WP_051450538.1 or WP_051451376.1.
- FAD + Octanoyl-CoA (n-C8:0CoA) ⇌ FADH2 + Trans-Oct-2-enoyl-CoA in the cytosol. Acyl-CoA dehydrogenase (octanoyl-CoA) (EC 1.3.99.3), encoded by WP_034266651.1 or WP_034267451.1 or WP_034267504.1 or WP_034273993.1.
- (S)-3-Hydroxyoctanoyl-CoA ⇌ H2O + Trans-Oct-2-enoyl-CoA in the cytosol. 3-hydroxyacyl-CoA dehydratase (3-hydroxyoctanoyl-CoA) (EC 4.2.1.74), encoded by WP_034265241.1 or WP_034269522.1 or WP_034270953.1 or WP_051450538.1 or WP_051451376.1.
- Dodecanoyl-CoA (n-C12:0CoA) + FAD → Trans-Dodec-2-enoyl-CoA + FADH2 in the cytosol. Acyl-CoA dehydrogenase (dodecanoyl-CoA) (EC 1.3.99.3), encoded by WP_034266651.1 or WP_034267451.1 or WP_034267504.1 or WP_034273993.1.
- (S)-3-Hydroxydodecanoyl-CoA ⇌ Trans-Dodec-2-enoyl-CoA + H2O in the cytosol. 3-hydroxyacyl-CoA dehydratase (3-hydroxydodecanoyl-CoA) (EC 4.2.1.74), encoded by WP_034265241.1 or WP_034269522.1 or WP_034270953.1 or WP_051451376.1.
- FAD + Tetradecanoyl-CoA (n-C14:0CoA) ⇌ FADH2 + Trans-Tetradec-2-enoyl-CoA in the cytosol. Acyl-CoA dehydrogenase (tetradecanoyl-CoA) (EC 1.3.99.3), encoded by WP_034266651.1 or WP_034267451.1 or WP_034267504.1 or WP_034273993.1.
- Tetradecenoyl-CoA (n-C14:1CoA) ⇌ Trans-Tetradec-2-enoyl-CoA in the cytosol. 3-cis-2-trans-enoyl-CoA isomerase (EC 5.3.3.8), encoded by WP_034269522.1 or WP_051451376.1.
- (S)-3-Hydroxytetradecanoyl-CoA ⇌ H2O + Trans-Tetradec-2-enoyl-CoA in the cytosol. 3-hydroxyacyl-CoA dehydratase (3-hydroxytetradecanoyl-CoA) (EC 4.2.1.74), encoded by WP_034265241.1 or WP_034269522.1 or WP_034270953.1 or WP_051450538.1 or WP_051451376.1.
- FAD + Stearoyl-CoA (n-C18:0CoA) ⇌ FADH2 + Trans-Octadec-2-enoyl-CoA in the cytosol. Acyl-CoA dehydrogenase (octadecanoyl-CoA), encoded by WP_034266651.1 or WP_034267451.1 or WP_034267504.1 or WP_034273993.1.
- Octadecenoyl-CoA (n-C18:1CoA) ⇌ Trans-Octadec-2-enoyl-CoA in the cytosol. 3-cis-2-trans-enoyl-CoA isomerase (EC 5.3.3.8), encoded by WP_034269522.1 or WP_051451376.1.
- (S)-3-Hydroxyoctadecanoyl-CoA ⇌ H2O + Trans-Octadec-2-enoyl-CoA in the cytosol. 3-hydroxyacyl-CoA dehydratase (3-hydroxyoctadecanoyl-CoA) (EC 4.2.1.134), encoded by WP_034265241.1 or WP_034269522.1 or WP_051451376.1.
- Hexadecenoyl-CoA (n-C16:1CoA) ⇌ Trans-Hexadec-2-enoyl-CoA in the cytosol. 3-cis-2-trans-enoyl-CoA isomerase (EC 5.3.3.8), encoded by WP_034269522.1 or WP_051451376.1.
- FAD + Palmitoyl-CoA (n-C16:0CoA) ⇌ FADH2 + Trans-Hexadec-2-enoyl-CoA in the cytosol. Acyl-CoA dehydrogenase (hexadecanoyl-CoA) (EC 1.3.99.3), encoded by WP_034266651.1 or WP_034267451.1 or WP_034267504.1 or WP_034273993.1.
- (S)-3-Hydroxyhexadecanoyl-CoA ⇌ H2O + Trans-Hexadec-2-enoyl-CoA in the cytosol. 3-hydroxyacyl-CoA dehydratase (3-hydroxyhexadecanoyl-CoA) (EC 4.2.1.74), encoded by WP_034265241.1 or WP_034269522.1 or WP_034270953.1 or WP_051450538.1 or WP_051451376.1.
- 2 Acetyl-CoA ⇌ Acetoacetyl-CoA + CoA in the cytosol. Acetyl-CoA C-acetyltransferase (EC 2.3.1.9), encoded by WP_034265204.1 or WP_034265237.1 or WP_034267454.1 or WP_034268156.1 or WP_034271423.1 or WP_034272229.1.
- Acetoacetyl-CoA + H+ + NADH ⇌ (S)-3-Hydroxybutanoyl-CoA + NAD+ in the cytosol. 3-hydroxyacyl-CoA dehydrogenase (acetoacetyl-CoA) (EC 1.1.1.35), encoded by WP_034265241.1 or WP_034265805.1 or WP_034268108.1.
- (S)-3-Hydroxybutanoyl-CoA + NAD+ → Acetoacetyl-CoA + H+ + NADH in the cytosol. 3-hydroxyacyl-CoA dehydrogenase (acetoacetyl-CoA) (EC 1.1.1.35), encoded by WP_034265241.1.
- Acetoacetyl-CoA + CoA → 2 Acetyl-CoA in the cytosol. 3-ketoacyl-CoA thiolase (EC 2.3.1.9), encoded by WP_034265204.1 or WP_034265237.1 or WP_034272229.1.
- Acetyl-CoA + Butanoyl-CoA ⇌ 3-Oxohexanoyl-CoA + CoA in the cytosol. Acetyl-CoA C-acyltransferase (butanoyl-CoA) (r) (EC 2.3.1.9), encoded by WP_034265204.1 or WP_034265237.1 or WP_034268575.1 or WP_034271423.1 or WP_034272229.1.
- 3-Oxohexanoyl-CoA + H+ + NADH ⇌ (S)-3-Hydroxyhexanoyl-CoA + NAD+ in the cytosol. 3-hydroxyacyl-CoA dehydrogenase (3-oxohexanoyl-CoA) (EC 1.1.1.35), encoded by WP_034265241.1 or WP_034265805.1 or WP_034268108.1.
- (S)-3-Hydroxyhexanoyl-CoA + NAD+ → 3-Oxohexanoyl-CoA + H+ + NADH in the cytosol. 3-hydroxyacyl-CoA dehydrogenase (3-oxohexanoyl-CoA) (EC 1.1.1.35), encoded by WP_034265241.1.
- Acetyl-CoA + Hexanoyl-CoA (n-C6:0CoA) ⇌ 3-Oxooctanoyl-CoA + CoA in the cytosol. Acetyl-CoA C-acyltransferase (hexanoyl-CoA) (r) (EC 2.3.1.9), encoded by WP_034265204.1 or WP_034265237.1 or WP_034268575.1 or WP_034271423.1 or WP_034272229.1.
- 3-Oxooctanoyl-CoA + H+ + NADH ⇌ (S)-3-Hydroxyoctanoyl-CoA + NAD+ in the cytosol. 3-hydroxyacyl-CoA dehydrogenase (3-oxooctanoyl-CoA) (EC 1.1.1.35), encoded by WP_034265241.1 or WP_034265805.1 or WP_034268108.1.
- (S)-3-Hydroxyoctanoyl-CoA + NAD+ → 3-Oxooctanoyl-CoA + H+ + NADH in the cytosol. 3-hydroxyacyl-CoA dehydrogenase (3-oxooctanoyl-CoA) (EC 1.1.1.35), encoded by WP_034265241.1.
- Acetyl-CoA + Octanoyl-CoA (n-C8:0CoA) ⇌ 3-Oxodecanoyl-CoA + CoA in the cytosol. Acetyl-CoA C-acyltransferase (octanoyl-CoA) (r) (EC 2.3.1.9), encoded by WP_034265204.1 or WP_034265237.1 or WP_034268575.1 or WP_034271423.1 or WP_034272229.1.
- 3-Oxodecanoyl-CoA + H+ + NADH ⇌ (S)-3-Hydroxydecanoyl-CoA + NAD+ in the cytosol. 3-hydroxyacyl-CoA dehydrogenase (3-oxodecanoyl-CoA) (EC 1.1.1.35), encoded by WP_034265241.1 or WP_034265805.1 or WP_034268108.1.
- (S)-3-Hydroxydecanoyl-CoA ⇌ Trans-Dec-2-enoyl-CoA + H2O in the cytosol. 3-hydroxyacyl-CoA dehydratase (3-hydroxydecanoyl-CoA) (EC 4.2.1.74), encoded by WP_034265241.1 or WP_034269522.1 or WP_034270953.1 or WP_051450538.1 or WP_051451376.1.
- Decanoyl-CoA (n-C10:0CoA) + FAD ⇌ Trans-Dec-2-enoyl-CoA + FADH2 in the cytosol. Acyl-CoA dehydrogenase (decanoyl-CoA) (EC 1.3.99.3), encoded by WP_034266651.1 or WP_034267451.1 or WP_034267504.1 or WP_034273993.1.
- (S)-3-Hydroxydecanoyl-CoA + NAD+ → 3-Oxodecanoyl-CoA + H+ + NADH in the cytosol. 3-hydroxyacyl-CoA dehydrogenase (3-oxodecanoyl-CoA) (EC 1.1.1.35), encoded by WP_034265241.1.
- Acetyl-CoA + Dodecanoyl-CoA (n-C12:0CoA) ⇌ 3-Oxotetradecanoyl-CoA + CoA in the cytosol. Acetyl-CoA C-acyltransferase (dodecanoyl-CoA) (r) (EC 2.3.1.9), encoded by WP_034265204.1 or WP_034265237.1 or WP_034271423.1 or WP_034272229.1.
- 3-Oxotetradecanoyl-CoA + H+ + NADH ⇌ (S)-3-Hydroxytetradecanoyl-CoA + NAD+ in the cytosol. 3-hydroxyacyl-CoA dehydrogenase (3-oxotetradecanoyl-CoA) (EC 1.1.1.35), encoded by WP_034265241.1 or WP_034265805.1 or WP_034268108.1.
- (S)-3-Hydroxytetradecanoyl-CoA + NAD+ → 3-Oxotetradecanoyl-CoA + H+ + NADH in the cytosol. 3-hydroxyacyl-CoA dehydrogenase (3-oxotetradecanoyl-CoA) (EC 1.1.1.35), encoded by WP_034265241.1.
- Acetyl-CoA + Tetradecanoyl-CoA (n-C14:0CoA) ⇌ 3-Oxohexadecanoyl-CoA + CoA in the cytosol. Acetyl-CoA C-acyltransferase (tetradecanoyl-CoA) (r) (EC 2.3.1.9), encoded by WP_034265204.1 or WP_034265237.1 or WP_034268575.1 or WP_034271423.1 or WP_034272229.1.
- 3-Oxohexadecanoyl-CoA + H+ + NADH ⇌ (S)-3-Hydroxyhexadecanoyl-CoA + NAD+ in the cytosol. 3-hydroxyacyl-CoA dehydrogenase (3-oxohexadecanoyl-CoA) (EC 1.1.1.35), encoded by WP_034265241.1 or WP_034265805.1 or WP_034268108.1.
- (S)-3-Hydroxyhexadecanoyl-CoA + NAD+ → 3-Oxohexadecanoyl-CoA + H+ + NADH in the cytosol. 3-hydroxyacyl-CoA dehydrogenase (3-oxohexadecanoyl-CoA) (EC 1.1.1.35), encoded by WP_034265241.1.
- 3-Oxooctadecanoyl-CoA + CoA ⇌ Acetyl-CoA + Palmitoyl-CoA (n-C16:0CoA) in the cytosol. Acetyl-CoA acyltransferase (hexadecanoyl-CoA), (r), encoded by WP_034265204.1 or WP_034265237.1 or WP_034271423.1 or WP_034272229.1.
- Acetyl-CoA + ATP + Bicarbonate → ADP + H+ + Malonyl-CoA + Phosphate in the cytosol. Acetyl-CoA carboxylase (EC 6.4.1.2), no gene assigned.
- Acyl carrier protein + Malonyl-CoA ⇌ CoA + Malonyl-[acyl-carrier protein] in the cytosol. Malonyl-CoA-ACP transacylase (EC 2.3.1.86), encoded by WP_034269004.1.
- Acetoacetyl-ACP + 17 H+ + 5 Malonyl-[acyl-carrier protein] + 12 NADPH → 5 Acyl carrier protein + 5 CO2 + 6 H2O + Myristoyl-ACP (n-C14:0ACP) + 12 NADP+ in the cytosol. Fatty acid biosynthesis (n-C14:0), no gene assigned.
- Acyl carrier protein + Acetyl-CoA ⇌ Acetyl-ACP + CoA in the cytosol. Acetyl-CoA ACP transacylase (EC 2.3.1.86), encoded by WP_034262621.1 or WP_034262997.1 or WP_034269012.1 or WP_051450094.1 or (WP_034262988.1 and WP_034269010.1).
- Acetyl-ACP + H+ + Malonyl-[acyl-carrier protein] → Acyl carrier protein + Acetoacetyl-ACP + CO2 in the cytosol. Beta-ketoacyl-ACP synthase (EC 2.3.1.86), encoded by WP_034260572.1 or WP_034261398.1 or WP_034262621.1 or WP_034262997.1 or WP_034262998.1 or WP_034269012.1 or (WP_034269012.1 and WP_051450094.1).
- Acetyl-CoA + H+ + Malonyl-[acyl-carrier protein] → Acetoacetyl-ACP + CO2 + CoA in the cytosol. Beta-ketoacyl-ACP synthase (2) (EC 2.3.1.180), encoded by WP_034262621.1 or WP_034262988.1 or WP_034262997.1 or WP_034269012.1 or WP_084316284.1 or (WP_034269012.1 and WP_051450094.1).
- Dodecanoyl-ACP (n-C12:0ACP) + 2 H+ + Malonyl-[acyl-carrier protein] + NADPH → (R)-3-Hydroxytetradecanoyl-[acyl-carrier protein] + Acyl carrier protein + CO2 + NADP+ in the cytosol. 3-hydroxy-myristoyl-ACP synthesis, encoded by (WP_034267457.1 and WP_034269012.1) or (WP_034263379.1 and WP_034269012.1 and WP_051450094.1) or (WP_034267457.1 and WP_034269012.1 and WP_051450094.1).
- H+ + Malonyl-[acyl-carrier protein] → Acetyl-ACP + CO2 in the cytosol. Malonyl-ACP decarboxylase (EC 4.1.1.87), encoded by WP_034262621.1 or WP_034262997.1 or WP_034269012.1.
- 3-Oxododecanoyl-CoA + CoA → Acetyl-CoA + Decanoyl-CoA (n-C10:0CoA) in the cytosol. Acetyl-CoA C-acyltransferase (decanoyl-CoA) (r) (EC 2.3.1.9), encoded by WP_034265204.1 or WP_034265237.1 or WP_034271423.1 or WP_034272229.1.
- 3-Oxododecanoyl-CoA + H+ + NADH ⇌ (S)-3-Hydroxydodecanoyl-CoA + NAD+ in the cytosol. 3-hydroxyacyl-CoA dehydrogenase (3-oxododecanoyl-CoA) (EC 1.1.1.35), encoded by WP_034265241.1 or WP_034265805.1 or WP_034268108.1.
- (S)-3-Hydroxydodecanoyl-CoA + NAD+ → 3-Oxododecanoyl-CoA + H+ + NADH in the cytosol. 3-hydroxyacyl-CoA dehydrogenase (3-oxododecanoyl-CoA) (EC 1.1.1.35), encoded by WP_034265241.1.
- 3-Oxooctadecanoyl-CoA + H+ + NADH ⇌ (S)-3-Hydroxyoctadecanoyl-CoA + NAD+ in the cytosol. 3-hydroxyacyl-CoA dehydrogenase (3-oxooctadecanoyl-CoA), peroxisomal (EC 1.1.1.35), encoded by WP_034265241.1 or WP_034265805.1 or WP_034268108.1.
- (S)-3-Hydroxyoctadecanoyl-CoA + NAD+ → 3-Oxooctadecanoyl-CoA + H+ + NADH in the cytosol. 3-hydroxyacyl-CoA dehydrogenase (3-oxooctadecanoyl-CoA) (EC 1.1.1.35), encoded by WP_034265241.1.